A KEGG organism pathway
Organism: Onion yellows phytoplasma OY-M (Prokaryotes > Bacteria > Mycoplasmatota > Phytoplasma)
The steps and any description are KEGG's general ones. This genome's genes are matched to them by orthology.

Reaction sequence 1
1. Phosphatidate => CDP-diacylglycerol. CTP + Phosphatidate <=> Diphosphate + CDP-diacylglycerol (R01799, EC 2.7.7.41). Catalysed by phosphatidate cytidylyltransferase: cdsA (PAM_169).
2. CDP-diacylglycerol => Phosphatidylserine. CDP-diacylglycerol + L-Serine <=> CMP + Phosphatidylserine (R01800, EC 2.7.8.8). Catalysed by CDP-diacylglycerol---serine O-phosphatidyltransferase: pssA (PAM_613).
3. Phosphatidylserine => Phosphatidylethanolamine. Phosphatidylserine <=> Phosphatidylethanolamine + CO2 (R02055, EC 4.1.1.65). Catalysed by phosphatidylserine decarboxylase: psd (PAM_612).

Further reactions
* sn-Glycerol 3-phosphate <=> Glycerone phosphate. sn-Glycerol 3-phosphate + NAD+ <=> Glycerone phosphate + NADH + H+ (R00842, EC 1.1.1.94). Catalysed by glycerol-3-phosphate dehydrogenase (NAD(P)+): gpsA (PAM_241).
* 1-Acyl-sn-glycerol 3-phosphate => Phosphatidate. Phosphatidate + CoA <=> 1-Acyl-sn-glycerol 3-phosphate + Acyl-CoA (R02241, EC 2.3.1.51). Catalysed by 1-acyl-sn-glycerol-3-phosphate acyltransferase: plsC (PAM_295).
* sn-Glycerol 3-phosphate <=> Glycerone phosphate. sn-Glycerol 3-phosphate + NADP+ <=> Glycerone phosphate + NADPH + H+ (R00844, EC 1.1.1.94). Catalysed by glycerol-3-phosphate dehydrogenase (NAD(P)+): gpsA.
* sn-Glycerol 3-phosphate => 1-Acyl-sn-glycerol 3-phosphate. Acyl phosphate + sn-Glycerol 3-phosphate <=> 1-Acyl-sn-glycerol 3-phosphate + Orthophosphate (R12241, EC 2.3.1.275). Catalysed by acyl phosphate:glycerol-3-phosphate acyltransferase: PAM_436.
* CDP-diacylglycerol => Phosphatidylglycerophosphate. CDP-diacylglycerol + sn-Glycerol 3-phosphate <=> CMP + Phosphatidylglycerophosphate (R01801, EC 2.7.8.5). Catalysed by CDP-diacylglycerol---glycerol-3-phosphate 3-phosphatidyltransferase: PAM_718.
* Phosphatidylglycerophosphate => Phosphatidylglycerol. Phosphatidylglycerophosphate + H2O <=> Phosphatidylglycerol + Orthophosphate (R02029, EC 3.1.3.27). Catalysed by phosphatidylglycerophosphatase: PAM_301.

This pathway is Glycerophospholipid metabolism - Onion yellows phytoplasma OY-M.
KEGG pathway poy00564
Class: Metabolism > Lipid metabolism

Modules complete in this genome
* Phosphatidylethanolamine (PE) biosynthesis, PA => PS => PE (M00093)
